Organism: Aeromicrobium ginsengisoli. Proteins placed by automatic annotation (unreviewed entries).

Other members. Genes: fahA (ESP70_019330, A0A5M4F9B8)

Pathway: L-phenylalanine degradation (amino-acid degradation) in Aeromicrobium ginsengisoli.
